Organism: Citrobacter telavivensis. Proteins placed by automatic annotation (unreviewed entries).

Sub-pathway: D-ribose 5-phosphate from beta-D-ribopyranose
Step 1 of 2: D-ribose pyranase (EC 5.4.99.62). Genes: rbsD (GBB84_13730, A0A6L5EB14)
  beta-D-ribopyranose = beta-D-ribofuranose [RHEA:25432]
Step 2 of 2: ribokinase (EC 2.7.1.15). Genes: rbsK (GBB84_06850, A0A6L5E7R8), rbsK (GBB84_13710, A0A6L5EA35)
  D-ribose + ATP = D-ribose 5-phosphate + ADP + H(+) [RHEA:13697]

Not placed at a step:
Member: deoxyribokinase (EC 2.7.1.229). Genes: rbsK (GBB84_14085, A0A6L5EBA9)
  2-deoxy-D-ribose + ATP = 2-deoxy-D-ribose 5-phosphate + ADP + H(+) [RHEA:30871]

Pathway: D-ribose degradation (carbohydrate metabolism) in Citrobacter telavivensis.
